KBase model GCF_000092305.1: Ubiquinone and other terpenoid-quinone biosynthesis
Organism: Methanocaldococcus infernus ME
12 reactions and 3 genes.
The model file names no subsystems; reactions are grouped by the subsystem or pathway that their identifiers have in BiGG, VMH, KEGG or MetaCyc, so a group may be only a fragment of its pathway.

- 2-Oxoglutarate + L-Tyrosine ⇌ L-Glutamate + p-hydroxyphenylpyruvate in the cytosol. L-Tyrosine:2-oxoglutarate aminotransferase (EC 2.6.1.1, 2.6.1.5, 2.6.1.57), encoded by (METIN_RS01975 and METIN_RS02940) or hisC [METIN_RS02590]. KEGG R00734.
- 4-Hydroxybenzoate + Farnesylfarnesylgeraniol → PPi + H+ + 3-Octaprenyl-4-hydroxybenzoate in the cytosol. all-trans-octaprenyl-diphosphate:4-hydroxybenzoate 3-octaprenyltransferase (EC 2.5.1.-, 2.5.1.39), no gene assigned. KEGG R05615.
- H+ + 3-Octaprenyl-4-hydroxybenzoate → CO2 + 2-Octaprenylphenol in the cytosol. 3-octaprenyl-4-hydroxybenzoate carboxy-lyase (EC 4.1.1.-), no gene assigned. KEGG R04986.
- NADPH + O2 + H+ + 2-Octaprenylphenol → H2O + NADP + 2-Octaprenyl-6-hydroxyphenol in the cytosol. rxn03394 (EC 1.14.13.-), no gene assigned. KEGG R04987.
- S-Adenosyl-L-methionine + 2-Octaprenyl-6-hydroxyphenol → S-Adenosyl-homocysteine + H+ + 2-Octaprenyl-6-methoxyphenol in the cytosol. S-adenosyl-L-methionine:3-(all-trans-octaprenyl)benzene-1,2-diol 2-O-methyltransferase (EC 2.1.1.222), no gene assigned. KEGG R04988.
- Chorismate → Isochorismate in the cytosol. Chorismate hydroxymutase (EC 5.4.4.2, 5.4.99.6), no gene assigned. KEGG R01717.
- S-Adenosyl-L-methionine + 2-Octaprenyl-6-methoxy-1,4-benzoquinone → S-Adenosyl-homocysteine + H+ + 2-Octaprenyl-3-methyl-6-methoxy-1,4-benzoquinone in the cytosol. rxn03397_c0 (EC 2.1.1.201), no gene assigned. KEGG R04990.
- NADPH + O2 + H+ + 2-Octaprenyl-3-methyl-6-methoxy-1,4-benzoquinone → H2O + NADP + 2-Octaprenyl-3-methyl-5-hydroxy-6-methoxy-1,4-benzoquinone in the cytosol. 2-Octaprenyl-3-methyl-6-methoxy-1,4-benzoquinone ,NADPH2:oxygen oxidoreductase (EC 1.14.13.-), no gene assigned. KEGG R06146.
- S-Adenosyl-L-methionine + 2-Octaprenyl-3-methyl-5-hydroxy-6-methoxy-1,4-benzoquinone → S-Adenosyl-homocysteine + H+ + Ubiquinone-8 in the cytosol. 3-demethylubiquinone-9 3-o-methyltransferase (EC 2.1.1.64), no gene assigned. KEGG R05614.
- SHCHC → H2O + Succinylbenzoate in the cytosol. (1R,6R)-6-hydroxy-2-succinylcyclohexa-2,4-diene-1-carboxylate hydrolyase (2-succinylbenzoate-forming) (EC 4.2.1.113), no gene assigned. KEGG R04031.
- ATP + CoA + Succinylbenzoate → PPi + AMP + H+ + Succinylbenzoyl-CoA in the cytosol. O-Succinylbenzoate:CoA ligase (AMP-forming) (EC 6.2.1.26), no gene assigned. KEGG R04030.
- Succinylbenzoyl-CoA → CoA + 1-4-Dihydroxy-2-naphthoate in the cytosol. O-Succinylbenzoyl-CoA 1,4-dihydroxy-2-naphthoate-lyase (EC 4.1.3.36), no gene assigned. KEGG R04150.